Monobactam biosynthesis - Trichlorobacter ammonificans
KEGG pathway tamm00261
Organism: Trichlorobacter ammonificans (Prokaryotes > Bacteria > Thermodesulfobacteriota > Trichlorobacter)
Genes are placed on KEGG's reference pathway by orthology. The organism may not use every step.
Class: Metabolism > Biosynthesis of other secondary metabolites

Monobactams are beta-lactam antibiotics containing a monocyclic beta-lactam nucleus, which is structurally different from penicillin and cephalosporin core structures with another fused ring. This diagram shows biosynthesis of nocardicin A, a naturally occurring monobactam, via the pentapeptide formed by condensation of L-4-hydroxyphenylglycine (L-pHPG), L-arginine and L-serine. Other naturally occurring monobactams are also shown but the biosynthetic pathway is not yet fully characterized. Sulfazecin and other 3-aminomonobactamic acid derivatives are derived from serine or threonine, and tabtoxinine-beta-lactam is a phytotoxin. Aztreonam, a synthetic monobactam originally isolated as SQ 26,180 from Chromobacterium violaceum, is the first clinically used monobactam.

## Reactions
- L-Aspartate => 4-Phospho-L-aspartate. ATP + L-Aspartate <=> ADP + 4-Phospho-L-aspartate (R00480, EC 2.7.2.4). Catalysed by aspartate kinase: lysC (GEAMG1_1609).
- Sulfate => Adenylyl sulfate. ATP + Sulfate <=> Diphosphate + Adenylyl sulfate (R00529, EC 2.7.7.4). Catalysed by bifunctional enzyme CysN/CysC: cysN (GEAMG1_2566); sulfate adenylyltransferase subunit 2: cysD (GEAMG1_2565).
- Pyruvate + L-Aspartate 4-semialdehyde => (2S,4S)-4-Hydroxy-2,3,4,5-tetrahydrodipicolinate. L-Aspartate 4-semialdehyde + Pyruvate <=> (2S,4S)-4-Hydroxy-2,3,4,5-tetrahydrodipicolinate + H2O (R10147, EC 4.3.3.7). Catalysed by 4-hydroxy-tetrahydrodipicolinate synthase: dapA (GEAMG1_0245).
- (2S,4S)-4-Hydroxy-2,3,4,5-tetrahydrodipicolinate => 2,3,4,5-Tetrahydrodipicolinate. 2,3,4,5-Tetrahydrodipicolinate + NAD+ + H2O <=> (2S,4S)-4-Hydroxy-2,3,4,5-tetrahydrodipicolinate + NADH + H+ (R04198, EC 1.17.1.8). Catalysed by 4-hydroxy-tetrahydrodipicolinate reductase: dapB (GEAMG1_0246).
- (2S,4S)-4-Hydroxy-2,3,4,5-tetrahydrodipicolinate => 2,3,4,5-Tetrahydrodipicolinate. 2,3,4,5-Tetrahydrodipicolinate + NADP+ + H2O <=> (2S,4S)-4-Hydroxy-2,3,4,5-tetrahydrodipicolinate + NADPH + H+ (R04199, EC 1.17.1.8). Catalysed by 4-hydroxy-tetrahydrodipicolinate reductase: dapB.

## Other genes on the map
- asd (GEAMG1_2443): aspartate-semialdehyde dehydrogenase [K00133; EC 1.2.1.11]
